# Multi-process regulation > phosphatidylinositol and inositol phosphate system > biosynthesis > inositol phosphate kinase activities > inositol pentakisphosphate kinase (IPK1)

Organism: Oryza sativa Japonica Group
Source: MapMan bin assignment (MapMan store resource 541)

Genes assigned to this bin (1):
- LOC4337286 (inositol-pentakisphosphate 2-kinase IPK1-like)

Identifier: 27.6.1.5.1
Parent bin: Multi-process regulation > phosphatidylinositol and inositol phosphate system > biosynthesis > inositol phosphate kinase activities
